Pyrimidine synthesis in Alistipes onderdonkii ERR2221102
Subsystem of AGORA2 Alistipes onderdonkii ERR2221102, a genome-scale metabolic model of Alistipes onderdonkii ERR2221102, version 2.01. It holds 23 reactions and 16 genes.

1. Carbamoyl-Phosphate Synthase (Glutamine-Hydrolysing) (CBPS), EC 6.3.5.5
   2 ATP + L-glutamine + H2O + Bicarbonate => 2 ADP + Carbamoyl phosphate + L-glutamate + 2 H+ + phosphate  (cytosol)
   Genes: ERR2221102.contigs.RAST.CDS.3101 and ERR2221102.contigs.RAST.CDS.3102
   Rhea 18636; KEGG R00575; MetaNetX MNXR96485

2. aspartate carbamoyltransferase (ASPCT), EC 2.1.3.2
   L-aspartate + Carbamoyl phosphate => N-Carbamoyl-L-aspartate + H+ + phosphate  (cytosol)
   Genes: ERR2221102.contigs.RAST.CDS.3109
   Rhea 20016; KEGG R01397; MetaNetX MNXR96080

3. Dihydroorotase (DHORTS), EC 3.5.2.3
   (S)-dihydroorotate + H2O <=> N-Carbamoyl-L-aspartate + H+  (cytosol)
   Genes: ERR2221102.contigs.RAST.CDS.3100
   Rhea 24299; KEGG R01993; MetaNetX MNXR97428

4. CTP Synthase (Glutamine) (CTPS2), EC 6.3.4.2
   ATP + L-glutamine + H2O + UTP => ADP + CTP + L-glutamate + 2 H+ + phosphate  (cytosol)
   Genes: ERR2221102.contigs.RAST.CDS.1369
   Rhea 26429; KEGG R00573; MetaNetX MNXR96945

5. dihydoorotic acid dehydrogenase (quinone8) (DHORD2), EC 1.3.5.2
   (S)-dihydroorotate + Ubiquinone-8 => Orotate + Ubiquinol-8  (cytosol)
   Genes: (ERR2221102.contigs.RAST.CDS.3103 and ERR2221102.contigs.RAST.CDS.3104) or ERR2221102.contigs.RAST.CDS.1493
   MetaNetX MNXR68704

6. Orotidine-5-phosphate pyrophosphate phosphoribosyltransferase (OROTPT), EC 2.4.2.10
   Orotate + 5-Phospho-alpha-D-ribose 1-diphosphate => Orotidine 5-phosphate + Diphosphate  (cytosol)
   Genes: ERR2221102.contigs.RAST.CDS.3108
   MetaNetX MNXR69599

7. Orotidine-5-Phosphate Decarboxylase (OMPDC), EC 4.1.1.23
   H+ + Orotidine 5-phosphate => CO2 + UMP  (cytosol)
   Genes: ERR2221102.contigs.RAST.CDS.3105
   Rhea 11599; KEGG R00965; MetaNetX MNXR102190

8. dihydroorotic acid (menaquinone-8) (DHORD5), EC 1.3.5.2
   (S)-dihydroorotate + Menaquinone 8 => Menaquinol 8 + Orotate  (cytosol)
   Genes: (ERR2221102.contigs.RAST.CDS.3103 and ERR2221102.contigs.RAST.CDS.3104) or ERR2221102.contigs.RAST.CDS.1493
   MetaNetX MNXR26702

9. Uridine Kinase (ATP:Uridine) (URIK1), EC 2.7.1.213, 2.7.1.48
   ATP + Uridine => ADP + H+ + UMP  (cytosol)
   Genes: ERR2221102.contigs.RAST.CDS.2561 or ERR2221102.contigs.RAST.CDS.2460
   KEGG R00964; MetaNetX MNXR105162

10. cytidine kinase (dCTP:Cytidine) (URIK10), EC 2.7.1.48
   Cytidine + dCTP => CMP + dCDP + H+  (cytosol)
   Genes: ERR2221102.contigs.RAST.CDS.2561
   MetaNetX MNXR73903

11. cytidine kinase (dUTP:Cytidine) (URIK11), EC 2.7.1.48
   Cytidine + dUTP => CMP + dUDP + H+  (cytosol)
   Genes: ERR2221102.contigs.RAST.CDS.2561
   MetaNetX MNXR73904

12. cytidine kinase (dATP:Cytidine) (URIK12), EC 2.7.1.48
   Cytidine + dATP => CMP + dADP + H+  (cytosol)
   Genes: ERR2221102.contigs.RAST.CDS.2561
   MetaNetX MNXR59265

13. cytidine kinase (dGTP:Cytidine) (URIK13), EC 2.7.1.48
   Cytidine + dGTP => CMP + dGDP + H+  (cytosol)
   Genes: ERR2221102.contigs.RAST.CDS.2561
   MetaNetX MNXR73843

14. cytidine kinase (dTTP:Cytidine) (URIK14), EC 2.7.1.48
   Cytidine + dTTP => CMP + dTDP + H+  (cytosol)
   Genes: ERR2221102.contigs.RAST.CDS.2561
   MetaNetX MNXR73844

15. uridine kinase (GTP:Uridine) (URIK2), EC 2.7.1.48
   GTP + Uridine => GDP + H+ + UMP  (cytosol)
   Genes: ERR2221102.contigs.RAST.CDS.2561 or ERR2221102.contigs.RAST.CDS.2460
   KEGG R00968; MetaNetX MNXR105163

16. uridine kinase (ITP:Uridine) (URIK3), EC 2.7.1.48
   ITP(3-) + Uridine => H+ + IDP(3-) + UMP  (cytosol)
   Genes: ERR2221102.contigs.RAST.CDS.2561 or ERR2221102.contigs.RAST.CDS.2460
   KEGG R00970; MetaNetX MNXR105164

17. uridine kinase (UTP:Uridine) (URIK4), EC 2.7.1.48
   Uridine + UTP => H+ + UDP + UMP  (cytosol)
   Genes: ERR2221102.contigs.RAST.CDS.2561
   MetaNetX MNXR73712

18. uridine kinase (dCTP:Uridine) (URIK5), EC 2.7.1.48
   dCTP + Uridine => dCDP + H+ + UMP  (cytosol)
   Genes: ERR2221102.contigs.RAST.CDS.2561
   MetaNetX MNXR73895

19. uridine kinase (dUTP:Uridine) (URIK6), EC 2.7.1.48
   dUTP + Uridine => dUDP + H+ + UMP  (cytosol)
   Genes: ERR2221102.contigs.RAST.CDS.2561
   MetaNetX MNXR73896

20. uridine kinase (dATP:Uridine) (URIK7), EC 2.7.1.48
   dATP + Uridine => dADP + H+ + UMP  (cytosol)
   Genes: ERR2221102.contigs.RAST.CDS.2561
   MetaNetX MNXR59266

21. uridine kinase (dGTP:Uridine) (URIK8), EC 2.7.1.48
   dGTP + Uridine => dGDP + H+ + UMP  (cytosol)
   Genes: ERR2221102.contigs.RAST.CDS.2561
   MetaNetX MNXR73814

22. uridine kinase (dTTP:Uridine) (URIK9), EC 2.7.1.48
   dTTP + Uridine => dTDP + H+ + UMP  (cytosol)
   Genes: ERR2221102.contigs.RAST.CDS.2561
   MetaNetX MNXR73845

23. yUMP synthetase (YUMPS), EC 4.2.1.70
   alpha-D-Ribose 5-phosphate + uracil <=> H2O + Pseudouridine 5-phosphate  (cytosol)
   Genes: (ERR2221102.contigs.RAST.CDS.2781 and ERR2221102.contigs.RAST.CDS.382) or (ERR2221102.contigs.RAST.CDS.2126 and unknown gene and ERR2221102.contigs.RAST.CDS.1207 and unknown genes
   MetaNetX MNXR70083

Genes: ERR2221102.contigs.RAST.CDS.3109, ERR2221102.contigs.RAST.CDS.3101, ERR2221102.contigs.RAST.CDS.3102, ERR2221102.contigs.RAST.CDS.1369, ERR2221102.contigs.RAST.CDS.3103, ERR2221102.contigs.RAST.CDS.3104, ERR2221102.contigs.RAST.CDS.1493, ERR2221102.contigs.RAST.CDS.3100, ERR2221102.contigs.RAST.CDS.3105, ERR2221102.contigs.RAST.CDS.3108, ERR2221102.contigs.RAST.CDS.2561, ERR2221102.contigs.RAST.CDS.2460, ERR2221102.contigs.RAST.CDS.2781, ERR2221102.contigs.RAST.CDS.382, ERR2221102.contigs.RAST.CDS.2126, ERR2221102.contigs.RAST.CDS.1207